L-isoleucine biosynthesis in Pedobacter psychrophilus

Class: Amino-acid biosynthesis. Proteins placed by automatic annotation (unreviewed entries).

Sub-pathway: L-isoleucine from 2-oxobutanoate
Step 1 of 4: acetolactate synthase (EC 2.2.1.6). Genes: A5893_05555 (A0A179DHP4), A5893_05550 (A0A179DIZ6)
  2 pyruvate + H(+) = (2S)-2-acetolactate + CO2 [RHEA:25249]
Step 2 of 4: ketol-acid reductoisomerase (NADP(+)) (EC 1.1.1.86); ketol-acid reductoisomerase [NAD(P)(+)] (EC 1.1.1.383). Genes: ilvC (A5893_05545, A0A179DHZ2)
  (2R)-2,3-dihydroxy-3-methylbutanoate + NADP(+) = (2S)-2-acetolactate + NADPH + H(+) [RHEA:22068]
  (2R,3R)-2,3-dihydroxy-3-methylpentanoate + NADP(+) = (S)-2-ethyl-2-hydroxy-3-oxobutanoate + NADPH + H(+) [RHEA:13493]
Step 3 of 4: dihydroxy-acid dehydratase (EC 4.2.1.9). Genes: ilvD (A5893_05560, A0A179DH85)
  (2R,3R)-2,3-dihydroxy-3-methylpentanoate = (S)-3-methyl-2-oxopentanoate + H2O [RHEA:27694]
  (2R)-2,3-dihydroxy-3-methylbutanoate = 3-methyl-2-oxobutanoate + H2O [RHEA:24809]
Step 4 of 4: branched-chain-amino-acid transaminase (EC 2.6.1.42). Genes: A5893_13815 (A0A179DBT5)
  L-leucine + 2-oxoglutarate = 4-methyl-2-oxopentanoate + L-glutamate [RHEA:18321]
  L-valine + 2-oxoglutarate = 3-methyl-2-oxobutanoate + L-glutamate [RHEA:24813]
  L-isoleucine + 2-oxoglutarate = (S)-3-methyl-2-oxopentanoate + L-glutamate [RHEA:24801]
